# Protein translocation > mitochondrion > outer mitochondrion membrane TOM translocation system > component Tom40

Organism: Vaccinium macrocarpon
Source: MapMan bin assignment (PLAZA 5.0)

Genes assigned to this bin (2):
- vmacro02853
- vmacro14663

Identifier: 23.2.1.6
Parent bin: Protein translocation > mitochondrion > outer mitochondrion membrane TOM translocation system
